L-valine degradation in Sphingomonas melonis TY

Class: Amino-acid degradation. Proteins placed by automatic annotation (unreviewed entries).

Member: 3-hydroxyisobutyrate dehydrogenase (EC 1.1.1.31). Genes: AVM11_09090 (A0A175Y136)
  3-hydroxy-2-methylpropanoate + NAD(+) = 2-methyl-3-oxopropanoate + NADH + H(+) [RHEA:17681]
